(R)-pantothenate biosynthesis in Niabella soli DSM 19437

Class: Cofactor biosynthesis. Proteins placed by automatic annotation (unreviewed entries).

Sub-pathway: (R)-pantoate from 3-methyl-2-oxobutanoate
Step 1 of 2: 3-methyl-2-oxobutanoate hydroxymethyltransferase (EC 2.1.2.11). Genes: panB (NIASO_06200, W0EVM7)
  (6R)-5,10-methylene-5,6,7,8-tetrahydrofolate + 3-methyl-2-oxobutanoate + H2O = 2-dehydropantoate + (6S)-5,6,7,8-tetrahydrofolate [RHEA:11824]

Sub-pathway: beta-alanine from L-aspartate
Step 1 of 1: aspartate 1-decarboxylase (EC 4.1.1.11). Genes: panD (NIASO_04335, W0EUZ6)
  L-aspartate + H(+) = beta-alanine + CO2 [RHEA:19497]

Sub-pathway: (R)-pantothenate from (R)-pantoate and beta-alanine
Step 1 of 1: pantoate--beta-alanine ligase (AMP-forming) (EC 6.3.2.1). Genes: panC (NIASO_06785, W0F0S4)
  (R)-pantoate + beta-alanine + ATP = (R)-pantothenate + AMP + diphosphate + H(+) [RHEA:10912]
